Organism: Citrus clementina
Source: MapMan bin assignment (PLAZA 5.0)

Genes assigned to this bin (2):
- LOC18044409 (dihydrolipoyllysine-residue acetyltransferase component 4 of pyruvate dehydrogenase complex, chloroplastic)
- LOC18040411 (dihydrolipoyllysine-residue acetyltransferase component 5 of pyruvate dehydrogenase complex, chloroplastic)

MapMan bin: Lipid metabolism > fatty acid biosynthesis > acetyl-CoA generation > plastidial pyruvate dehydrogenase complex > dihydrolipoamide acetyltransferase component E2
Identifier: 5.1.2.2.2
Parent bin: Lipid metabolism > fatty acid biosynthesis > acetyl-CoA generation > plastidial pyruvate dehydrogenase complex
